Organism: Pogona vitticeps. Proteins placed by automatic annotation (unreviewed entries).

Member. Genes: PTGS2 (A0A6J0TUU0)
  (9Z,12Z)-octadecadienoate + AH2 + O2 = (13S)-hydroxy-(9Z,11E)-octadecadienoate + A + H2O [RHEA:75451]
  (9Z,12Z)-octadecadienoate + AH2 + O2 = (13R)-hydroxy-(9Z,11E)-octadecadienoate + A + H2O [RHEA:75455]
  (9Z,12Z)-octadecadienoate + AH2 + O2 = (9S)-hydroxy-(10E,12Z)-octadecadienoate + A + H2O [RHEA:75459]
  (9Z,12Z)-octadecadienoate + AH2 + O2 = (9R)-hydroxy-(10E,12Z)-octadecadienoate + A + H2O [RHEA:75447]

Pathway: prostaglandin biosynthesis (lipid metabolism) in Pogona vitticeps.
